Ubiquinone and other terpenoid-quinone biosynthesis - Saccharopolyspora sp. ASAGF58
KEGG pathway sacg00130
Organism: Saccharopolyspora sp. ASAGF58 (Prokaryotes > Bacteria > Actinomycetota > Saccharopolyspora)
Genes are placed on KEGG's reference pathway by orthology. The organism may not use every step.
Class: Metabolism > Metabolism of cofactors and vitamins

Ubiquinone (UQ), also called coenzyme Q, and plastoquinone (PQ) are electron carriers in oxidative phosphorylation and photosynthesis, respectively. The quinoid nucleus of ubiquinone is derived from the shikimate pathway; 4-hydroxybenzoate is directly formed from chorismate in bacteria, while it can be formed from either chorismate or tyrosine in yeast. The following biosynthesis of terpenoid moiety involves reactions of prenylation, decarboxylation, and three hydroxylations alternating with three methylations. The order of these reactions are somewhat different between bacteria and yeast. Phylloquinone (vitamin K1), menaquinone (vitamin K2), and tocopherol (vitamin E) are fat-soluble vitamins. Phylloquinone is a compound present in all photosynthetic plants serving as a cofactor for photosystem I-mediated electron transport. Menaquinone is an obligatory component of the electron-transfer pathway in bacteria.

## Menaquinone biosynthesis, chorismate (+ polyprenyl-PP) => menaquinol (module M00116, partly present)
(1) Chorismate <=> Isochorismate (R01717, EC 5.4.4.2). Catalysed by menaquinone-specific isochorismate synthase: FDZ84_09380.
(2) Isochorismate => 2-Succinyl-5-enolpyruvyl-6-hydroxy-3-cyclohexene-1-carboxylate. Isochorismate + 2-Oxoglutarate <=> 2-Succinyl-5-enolpyruvyl-6-hydroxy-3-cyclohexene-1-carboxylate + CO2 (R08165, EC 2.2.1.9). Catalysed by 2-succinyl-5-enolpyruvyl-6-hydroxy-3-cyclohexene-1-carboxylate synthase: menD (FDZ84_09390).
(3) 2-Succinyl-5-enolpyruvyl-6-hydroxy-3-cyclohexene-1-carboxylate => (1R,6R)-6-Hydroxy-2-succinylcyclohexa-2,4-diene-1-carboxylate. Reaction R08166. No gene is listed for this step.
(4) (1R,6R)-6-Hydroxy-2-succinylcyclohexa-2,4-diene-1-carboxylate => 2-Succinylbenzoate. 2-Succinylbenzoate + H2O <=> (1R,6R)-6-Hydroxy-2-succinylcyclohexa-2,4-diene-1-carboxylate (R04031, EC 4.2.1.113). Catalysed by o-succinylbenzoate synthase: FDZ84_14465.
(5) 2-Succinylbenzoate => 2-Succinylbenzoyl-CoA. ATP + 2-Succinylbenzoate + CoA <=> AMP + Diphosphate + 2-Succinylbenzoyl-CoA (R04030, EC 6.2.1.26). Catalysed by o-succinylbenzoate---CoA ligase: FDZ84_09400.
(6) 2-Succinylbenzoyl-CoA <=> 1,4-Dihydroxy-2-naphthoyl-CoA. 2-Succinylbenzoyl-CoA <=> 1,4-Dihydroxy-2-naphthoyl-CoA + H2O (R07263, EC 4.1.3.36). Catalysed by naphthoate synthase: FDZ84_09395.
(7) 1,4-Dihydroxy-2-naphthoyl-CoA => 1,4-Dihydroxy-2-naphthoate. Reaction R07262. No gene is listed for this step.
(8) 1,4-Dihydroxy-2-naphthoate + all-trans-Polyprenyl diphosphate => Demethylmenaquinol. all-trans-Polyprenyl diphosphate + 1,4-Dihydroxy-2-naphthoate <=> Demethylmenaquinol + Diphosphate + CO2 (R10757, EC 2.5.1.74). Catalysed by 1,4-dihydroxy-2-naphthoate polyprenyltransferase: FDZ84_09405.
(9) Demethylmenaquinol => Menaquinol. Demethylmenaquinol + S-Adenosyl-L-methionine <=> Menaquinol + S-Adenosyl-L-homocysteine (R09736, EC 2.1.1.163). Catalysed by demethylmenaquinone methyltransferase / 2-methoxy-6-polyprenyl-1,4-benzoquinol methylase: FDZ84_09345.

## Ubiquinone biosynthesis, O2-independent, prokaryotes, chorismate (+ polyprenyl-PP) => ubiquinol (module M00989, partly present)
(1) Chorismate <=> 4-Hydroxybenzoate. 4-Hydroxybenzoate + Pyruvate <=> Chorismate (R01302, EC 4.1.3.40). Catalysed by chorismate lyase / 3-hydroxybenzoate synthase: FDZ84_20330, FDZ84_26815, FDZ84_28845.
(2) 4-Hydroxybenzoate + all-trans-Polyprenyl diphosphate => 4-Hydroxy-3-polyprenylbenzoate. Reaction R05000. No gene is listed for this step.
(3) 4-Hydroxy-3-polyprenylbenzoate => 2-Polyprenylphenol. 2-Polyprenylphenol + CO2 <=> 4-Hydroxy-3-polyprenylbenzoate (R04985, EC 4.1.1.98). Catalysed by flavin prenyltransferase: FDZ84_25085.
(4) 2-Polyprenylphenol => 2-Polyprenyl-6-hydroxyphenol. Reaction R13439. No gene is listed for this step.
(5) 2-Polyprenyl-6-hydroxyphenol => 2-Polyprenyl-6-methoxyphenol. 2-Polyprenyl-6-hydroxyphenol + S-Adenosyl-L-methionine <=> 2-Polyprenyl-6-methoxyphenol + S-Adenosyl-L-homocysteine (R08769, EC 2.1.1.222). Catalysed by 2-polyprenyl-6-hydroxyphenyl methylase / 3-demethylubiquinone-9 3-methyltransferase: FDZ84_33215.
(6) 2-Polyprenyl-6-methoxyphenol => 2-Methoxy-6-all-trans-polyprenyl-1,4-benzoquinol. Reaction R13440. No gene is listed for this step.
(7) 2-Methoxy-6-all-trans-polyprenyl-1,4-benzoquinol => 5-Methoxy-2-methyl-3-(all-trans-polyprenyl)benzene-1,4-diol. S-Adenosyl-L-methionine + 2-Methoxy-6-all-trans-polyprenyl-1,4-benzoquinol <=> S-Adenosyl-L-homocysteine + 5-Methoxy-2-methyl-3-(all-trans-polyprenyl)benzene-1,4-diol (R09737, EC 2.1.1.201). Catalysed by demethylmenaquinone methyltransferase / 2-methoxy-6-polyprenyl-1,4-benzoquinol methylase: FDZ84_09345.
(8) 5-Methoxy-2-methyl-3-(all-trans-polyprenyl)benzene-1,4-diol => 3-Demethylubiquinol. Reaction R13441. No gene is listed for this step.
(9) 3-Demethylubiquinol => Ubiquinol. S-Adenosyl-L-methionine + 3-Demethylubiquinol <=> S-Adenosyl-L-homocysteine + Ubiquinol (R12657, EC 2.1.1.64). Catalysed by 2-polyprenyl-6-hydroxyphenyl methylase / 3-demethylubiquinone-9 3-methyltransferase: FDZ84_33215.

## Further reactions
Phylloquinone => Phylloquinol. Phylloquinone + NADH + H+ <=> Phylloquinol + NAD+ (R03816, EC 1.6.5.2). Catalysed by NAD(P)H dehydrogenase (quinone): FDZ84_23775; NAD(P)H dehydrogenase (quinone): wrbA (FDZ84_36450).
Menaquinone => Menaquinol. Menaquinone + H+ + NADH <=> Menaquinol + NAD+ (R02964, EC 1.6.5.2). Catalysed by NAD(P)H dehydrogenase (quinone): FDZ84_23775; NAD(P)H dehydrogenase (quinone): wrbA.
3-(4-Hydroxyphenyl)pyruvate => Homogentisate. 3-(4-Hydroxyphenyl)pyruvate + Oxygen <=> Homogentisate + CO2 (R02521, EC 1.13.11.27). Catalysed by 4-hydroxyphenylpyruvate dioxygenase: hppD (FDZ84_16425).
2-Polyprenyl-6-methoxy-1,4-benzoquinone + S-Adenosyl-L-methionine <=> 2-Polyprenyl-3-methyl-6-methoxy-1,4-benzoquinone + S-Adenosyl-L-homocysteine (R08774). Catalysed by demethylmenaquinone methyltransferase / 2-methoxy-6-polyprenyl-1,4-benzoquinol methylase: FDZ84_09345.
